Organism: Oryza sativa Kitaake
Source: MapMan bin assignment (PLAZA 5.0)

Genes assigned to this bin (2):
- OsKitaake02g205700
- OsKitaake04g136000

MapMan bin: External stimuli response > light > UV-B light > photoreceptor (UVR8)
Identifier: 26.1.3.1
Parent bin: External stimuli response > light > UV-B light
